# Lipid metabolism > lipid degradation > triacylglycerol lipase activities > diacyl-/triacylglycerol lipase activities

Organism: Cardamine hirsuta
Source: MapMan bin assignment (PLAZA 5.0)

Lipid metabolism > lipid degradation > triacylglycerol lipase activities > diacyl-/triacylglycerol lipase activities > lipase (Patatin/SDP) (2):
CARHR209240 CARHR167320

Lipid metabolism > lipid degradation > triacylglycerol lipase activities > diacyl-/triacylglycerol lipase activities > lipase (LIP) (2):
- CARHR199150
- CARHR105620

Lipid metabolism > lipid degradation > triacylglycerol lipase activities > diacyl-/triacylglycerol lipase activities > lipase (OBL) (5):
- CARHR036280
- CARHR181160
- CARHR036330
- CARHR089430
- CARHR280600

Lipid metabolism > lipid degradation > triacylglycerol lipase activities > diacyl-/triacylglycerol lipase activities > lipase (ATGL) (2):
- CARHR054090
- CARHR032640

Identifier: 5.7.1.2
Parent bin: Lipid metabolism > lipid degradation > triacylglycerol lipase activities
Child terms with annotated genes: Lipid metabolism > lipid degradation > triacylglycerol lipase activities > diacyl-/triacylglycerol lipase activities > lipase (Patatin/SDP) (2); Lipid metabolism > lipid degradation > triacylglycerol lipase activities > diacyl-/triacylglycerol lipase activities > lipase (LIP) (2); Lipid metabolism > lipid degradation > triacylglycerol lipase activities > diacyl-/triacylglycerol lipase activities > lipase (OBL) (5); Lipid metabolism > lipid degradation > triacylglycerol lipase activities > diacyl-/triacylglycerol lipase activities > lipase (ATGL) (2)
